A KEGG organism pathway
Organism: Corynebacterium accolens (Prokaryotes > Bacteria > Actinomycetota > Corynebacterium)
The steps and any description are KEGG's general ones. This genome's genes are matched to them by orthology.

Reaction sequence 1:
Step 1: 5-Phospho-alpha-D-ribose 1-diphosphate <=> 1-(5-Phospho-D-ribosyl)-ATP. 1-(5-Phospho-D-ribosyl)-ATP + Diphosphate <=> ATP + 5-Phospho-alpha-D-ribose 1-diphosphate (R01071, EC 2.4.2.17). Catalysed by ATP phosphoribosyltransferase: hisG (CACC_06440).
Step 2: 1-(5-Phospho-D-ribosyl)-ATP => Phosphoribosyl-AMP. 1-(5-Phospho-D-ribosyl)-ATP + H2O <=> Phosphoribosyl-AMP + Diphosphate (R04035, EC 3.6.1.31). Catalysed by phosphoribosyl-ATP pyrophosphohydrolase: hisE (CACC_06445).
Step 3: Phosphoribosyl-AMP => 5-(5-Phospho-D-ribosylaminoformimino)-1-(5-phosphoribosyl)-imidazole-4-carboxamide. Phosphoribosyl-AMP + H2O <=> 5-(5-Phospho-D-ribosylaminoformimino)-1-(5-phosphoribosyl)-imidazole-4-carboxamide (R04037, EC 3.5.4.19). Catalysed by phosphoribosyl-AMP cyclohydrolase: CACC_07955.
Step 4: 5-(5-Phospho-D-ribosylaminoformimino)-1-(5-phosphoribosyl)-imidazole-4-carboxamide <=> N-(5'-Phospho-D-1'-ribulosylformimino)-5-amino-1-(5''-phospho-D-ribosyl)-4-imidazolecarboxamide (R04640, EC 5.3.1.16). Catalysed by phosphoribosyl isomerase A: hisA (CACC_07970).
Step 5: N-(5'-Phospho-D-1'-ribulosylformimino)-5-amino-1-(5''-phospho-D-ribosyl)-4-imidazolecarboxamide => D-erythro-1-(Imidazol-4-yl)glycerol 3-phosphate. N-(5'-Phospho-D-1'-ribulosylformimino)-5-amino-1-(5''-phospho-D-ribosyl)-4-imidazolecarboxamide + L-Glutamine <=> D-erythro-1-(Imidazol-4-yl)glycerol 3-phosphate + 1-(5'-Phosphoribosyl)-5-amino-4-imidazolecarboxamide + L-Glutamate (R04558, EC 4.3.2.10). Catalysed by imidazole glycerol-phosphate synthase subunit HisF: hisF (CACC_07960); imidazole glycerol-phosphate synthase subunit HisH: hisH (CACC_07975).
Step 6: D-erythro-1-(Imidazol-4-yl)glycerol 3-phosphate => 3-(Imidazol-4-yl)-2-oxopropyl phosphate. D-erythro-1-(Imidazol-4-yl)glycerol 3-phosphate <=> 3-(Imidazol-4-yl)-2-oxopropyl phosphate + H2O (R03457, EC 4.2.1.19). Catalysed by imidazoleglycerol-phosphate dehydratase: hisB (CACC_07990).
Step 7: 3-(Imidazol-4-yl)-2-oxopropyl phosphate <=> L-Histidinol phosphate. L-Histidinol phosphate + 2-Oxoglutarate <=> 3-(Imidazol-4-yl)-2-oxopropyl phosphate + L-Glutamate (R03243, EC 2.6.1.9). Catalysed by histidinol-phosphate aminotransferase: pat1 (CACC_00525), pat2 (CACC_00760), hisC (CACC_07995).
Step 8: L-Histidinol phosphate => L-Histidinol. L-Histidinol phosphate + H2O <=> L-Histidinol + Orthophosphate (R03013, EC 3.1.3.15). Catalysed by histidinol-phosphatase: hisN (CACC_03715).
Step 9: L-Histidinol => L-Histidinal. L-Histidinol + NAD+ <=> L-Histidinal + NADH + H+ (R03012, EC 1.1.1.23). Catalysed by histidinol dehydrogenase: hisD (CACC_08000).
Step 10: L-Histidinal => L-Histidine. L-Histidinal + H2O + NAD+ <=> L-Histidine + NADH + H+ (R01163, EC 1.1.1.23). Catalysed by histidinol dehydrogenase: hisD.

Reaction sequence 2 (genes listed for only part of it):
Step 1: L-Histidine => Urocanate. L-Histidine <=> Urocanate + Ammonia (R01168, EC 4.3.1.3). Catalysed by histidine ammonia-lyase: hutH (CACC_05035).
Step 2: Urocanate => 4-Imidazolone-5-propanoate. 4-Imidazolone-5-propanoate <=> Urocanate + H2O (R02914, EC 4.2.1.49). Catalysed by urocanate hydratase: hutU (CACC_05045).
Step 3: 4-Imidazolone-5-propanoate => N-Formimino-L-glutamate. 4-Imidazolone-5-propanoate + H2O <=> N-Formimino-L-glutamate (R02288, EC 3.5.2.7). Catalysed by imidazolonepropionase: hutI (CACC_05050).
Step 4: N-Formimino-L-glutamate => N-Formyl-L-glutamate. Reaction R02286. No gene is listed for this step.
Step 5: N-Formyl-L-glutamate => L-Glutamate. Reaction R00525. No gene is listed for this step.
* Alternative to steps 4-5: N-Formimino-L-glutamate => L-Glutamate. N-Formimino-L-glutamate + H2O <=> L-Glutamate + Formamide (R02285, EC 3.5.3.8). Catalysed by formiminoglutamase: hutG (CACC_05025).

This pathway is Histidine metabolism - Corynebacterium accolens.
KEGG pathway cacc00340
Class: Metabolism > Amino acid metabolism

Modules complete in this genome:
* Histidine biosynthesis, PRPP => histidine (M00026)
* Histidine degradation, histidine => N-formiminoglutamate => glutamate (M00045)
